Proline degradation in Candidatus Beckwithbacteria bacterium GW2011 GWC1 49 16

Genome GCA_001029675.1 (Other_Bacteria); 1 of 2 orthologous groups present.

- AdhE, Succinate-semialdehyde dehydrogenase (COG1012; EC 1.2.1.16): UY43_C0001G0289 (AKM79034.1, 459 aa)
Not found in this genome: PutA (COG0506)
